EMBL GEMs Scytonema tolypothrichoides VB 61278: Folate Metabolism
Organism: Scytonema tolypothrichoides VB 61278
11 reactions and 13 genes.
The model file names no subsystems; reactions are grouped by the subsystem or pathway that their identifiers have in BiGG, VMH, KEGG or MetaCyc, so a group may be only a fragment of its pathway.

1. Glycolaldehyde dehydrogenase (GCALDD), EC 1.2.1.21
   Glycolaldehyde + H2O + NAD+ -> Glycolate + 2 H+ + NADH  (cytosol)
   Genes: WP_048867248.1 or WP_048871129.1 or WP_048871558.1

2. 2-amino-4-hydroxy-6-hydroxymethyldihydropteridine diphosphokinase (HPPK)
   ATP + 2 Amino 4 hydroxy 6 hydroxymethyl 7 8 dihydropteridine -> AMP + H+ + 2 Amino 4 hydroxy 6 hydroxymethyl 7 8 dihydropteridine diphosphate  (cytosol)
   Genes: WP_048871854.1

3. Dihydropteroate synthase (FOLD3), EC 2.5.1.15
   4-Aminobenzoate + 2 Amino 4 hydroxy 6 hydroxymethyl 7 8 dihydropteridine diphosphate -> Dihydropteroate + Diphosphate  (cytosol)
   Genes: WP_048871854.1 or WP_048871856.1

4. Aminomethyltransferase (FOMETRi), EC 2.1.2.10
   5-Formyltetrahydrofolate + H+ -> H2O + 5,10-Methenyltetrahydrofolate  (cytosol)
   Genes: WP_048868766.1

5. Methenyltetrahydrofolate cyclohydrolase (MTHFC), EC 3.5.4.9
   H2O + 5,10-Methenyltetrahydrofolate <-> 10-Formyltetrahydrofolate + H+  (cytosol)
   Genes: WP_048871870.1

6. Formyltetrahydrofolate deformylase (FTHFD), EC 3.5.1.10
   10-Formyltetrahydrofolate + H2O -> Formate + H+ + 5,6,7,8-Tetrahydrofolate  (cytosol)
   Genes: WP_048866691.1

7. Glycine Cleavage System (GLYCL), EC 2.1.2.10
   Glycine + NAD+ + 5,6,7,8-Tetrahydrofolate -> CO2 + 5,10-Methylenetetrahydrofolate + NADH + Ammonium  (cytosol)
   Genes: WP_048868764.1 and WP_048868765.1 and WP_048868766.1 and WP_048870588.1

8. Methylenetetrahydrofolate dehydrogenase (NADP) (MTHFD), EC 1.5.1.5
   5,10-Methylenetetrahydrofolate + NADP+ <-> 5,10-Methenyltetrahydrofolate + NADPH  (cytosol)
   Genes: WP_048871870.1

9. Tetrahydrofolate aminomethyltransferase (THFAT), EC 2.1.2.10
   H2O + 5,10-Methenyltetrahydrofolate -> 5-Formyltetrahydrofolate + H+  (cytosol)

10. 5 formethyltetrahydrofolate cyclo ligase (FTHFCL), EC 6.3.3.2
   5-Formyltetrahydrofolate + ATP -> ADP + 5,10-Methenyltetrahydrofolate + Phosphate  (cytosol)
   Genes: WP_048870168.1

11. 5 10 methylenetetrahydrofolatereductase  NADPH (MTHFR3), EC 1.5.1.20
   2 H+ + 5,10-Methylenetetrahydrofolate + NADPH -> 5-Methyltetrahydrofolate + NADP+  (cytosol)
   Genes: WP_048870839.1